Protein lipoylation via endogenous pathway in Rhodoluna lacicola

Class: Protein modification. Proteins placed by automatic annotation (unreviewed entries).

Sub-pathway: protein N(6)-(lipoyl)lysine from octanoyl-[acyl-carrier-protein]
Step 1 of 2: lipoyl(octanoyl) transferase (EC 2.3.1.181). Genes: lipB (Rhola_00006730, A0A060JFF3)
  octanoyl-[ACP] + L-lysyl-[protein] = N(6)-octanoyl-L-lysyl-[protein] + holo-[ACP] + H(+) [RHEA:17665]
Step 2 of 2: lipoyl synthase (EC 2.8.1.8). Genes: lipA (Rhola_00006720, A0A060JMK8)
  [[Fe-S] cluster scaffold protein carrying a second [4Fe-4S](2+) cluster] + N(6)-octanoyl-L-lysyl-[protein] + 2 oxidized [2Fe-2S]-[ferredoxin] + 2 S-adenosyl-L-methionine + 4 H(+) = [[Fe-S] cluster scaffold protein] + N(6)-[(R)-dihydrolipoyl]-L-lysyl-[protein] + 4 Fe(3+) + 2 hydrogen sulfide + 2 5'-deoxyadenosine + 2 L-methionine + 2 reduced [2Fe-2S]-[ferredoxin] [RHEA:16585]
